Glycolysis in Lysinibacillus telephonicus

Class: Carbohydrate degradation. Proteins placed by automatic annotation (unreviewed entries).

Sub-pathway: D-glyceraldehyde 3-phosphate and glycerone phosphate from D-glucose
Step 2 of 4: glucose-6-phosphate isomerase (EC 5.3.1.9). Genes: pgi (EKG35_12395, A0A3S0HLB3), pgi (EKG35_09540, A0A431US20)
  alpha-D-glucose 6-phosphate = beta-D-fructose 6-phosphate [RHEA:11816]
Step 3 of 4: diphosphate--fructose-6-phosphate 1-phosphotransferase (EC 2.7.1.90). Genes: pfp (EKG35_04270, A0A431UVS4)
  beta-D-fructose 6-phosphate + diphosphate = beta-D-fructose 1,6-bisphosphate + phosphate + H(+) [RHEA:13613]
Step 3 of 4: 6-phosphofructokinase (EC 2.7.1.11). Genes: pfkA (EKG35_11695, A0A431USR9)
  beta-D-fructose 6-phosphate + ATP = beta-D-fructose 1,6-bisphosphate + ADP + H(+) [RHEA:16109]

Sub-pathway: D-glyceraldehyde 3-phosphate from glycerone phosphate
Step 1 of 1: triose-phosphate isomerase (EC 5.3.1.1). Genes: tpiA (EKG35_13750, A0A3S0J0I3), tpiA (EKG35_11475, A0A431UR41)
  D-glyceraldehyde 3-phosphate = dihydroxyacetone phosphate [RHEA:18585]

Sub-pathway: pyruvate from D-glyceraldehyde 3-phosphate
Step 2 of 5: phosphoglycerate kinase (EC 2.7.2.3). Genes: pgk (EKG35_13755, A0A3S0HIN2)
  (2R)-3-phosphoglycerate + ATP = (2R)-3-phospho-glyceroyl phosphate + ADP [RHEA:14801]
Step 3 of 5: phosphoglycerate mutase (2,3-diphosphoglycerate-dependent) (EC 5.4.2.11); phosphoglycerate mutase (2,3-diphosphoglycerate-independent) (EC 5.4.2.12). Genes: gpmI (EKG35_13745, A0A3S0KGX6)
  (2R)-2-phosphoglycerate = (2R)-3-phosphoglycerate [RHEA:15901]
Step 4 of 5: phosphopyruvate hydratase (EC 4.2.1.11). Genes: eno (EKG35_13740, A0A3S0HK03)
  (2R)-2-phosphoglycerate = phosphoenolpyruvate + H2O [RHEA:10164]
Step 5 of 5: pyruvate kinase (EC 2.7.1.40). Genes: pyk (EKG35_11700, A0A3S0HLW2)
  pyruvate + ATP = phosphoenolpyruvate + ADP + H(+) [RHEA:18157]
